Organism: Crassostrea virginica. Proteins placed by automatic annotation (unreviewed entries).

Sub-pathway: 5-aminolevulinate from glycine
Step 1 of 1: 5-aminolevulinate synthase (EC 2.3.1.37). Genes: LOC111108232 (A0A8B8B8F0), LOC111108307 (A0A8B8B9W2)
  succinyl-CoA + glycine + H(+) = 5-aminolevulinate + CO2 + CoA [RHEA:12921]

Sub-pathway: coproporphyrinogen-III from 5-aminolevulinate
Step 1 of 4: porphobilinogen synthase (EC 4.2.1.24). Genes: LOC111126053 (A0A8B8DDG0)
  2 5-aminolevulinate = porphobilinogen + 2 H2O + H(+) [RHEA:24064]
Step 3 of 4: uroporphyrinogen-III synthase (EC 4.2.1.75). Genes: LOC111135676 (A0A8B8EP02)
  hydroxymethylbilane = uroporphyrinogen III + H2O [RHEA:18965]
Step 4 of 4: uroporphyrinogen decarboxylase (EC 4.1.1.37). Genes: LOC111118050 (A0A8B8CBJ6), LOC111121047 (A0A8B8CTU2)
  uroporphyrinogen III + 4 H(+) = coproporphyrinogen III + 4 CO2 [RHEA:19865]

Sub-pathway: protoporphyrin-IX from protoporphyrinogen-IX
Step 1 of 1: protoporphyrinogen oxidase (EC 1.3.3.4). Genes: LOC111099584 (A0A8B8A9R3)
  protoporphyrinogen IX + 3 O2 = protoporphyrin IX + 3 H2O2 [RHEA:25576]

Not placed at a step:
Other members. Genes: LOC111102767 (A0A8B8AII6), LOC111104132 (A0A8B8AQ41), LOC111126157 (A0A8B8DH59)

Pathway: protoporphyrin-IX biosynthesis (porphyrin-containing compound metabolism) in Crassostrea virginica.
